Pathway: O-Antigen nucleotide sugar biosynthesis - Dermabacter jinjuensis
KEGG pathway djj00541
Organism: Dermabacter jinjuensis (Prokaryotes > Bacteria > Actinomycetota > Dermabacter)
Genes are placed on KEGG's reference pathway by orthology. The organism may not use every step.
Class: Metabolism > Glycan biosynthesis and metabolism

## dTDP-L-Rha biosynthesis, Glc-1P => dTDP-L-Rha (module M00793, partly present)
Step 1: D-Glucose 1-phosphate => dTDP-glucose. dTTP + D-Glucose 1-phosphate <=> Diphosphate + dTDP-glucose (R02328, EC 2.7.7.24). Catalysed by glucose-1-phosphate thymidylyltransferase: COP05_08445.
Step 2: dTDP-glucose => dTDP-4-oxo-6-deoxy-D-glucose. dTDP-glucose <=> dTDP-4-oxo-6-deoxy-D-glucose + H2O (R06513, EC 4.2.1.46). Catalysed by dTDP-glucose 4,6-dehydratase: rfbB (COP05_09500).
Step 3: dTDP-4-oxo-6-deoxy-D-glucose => dTDP-4-dehydro-beta-L-rhamnose. Reaction R06514. No gene is listed for this step.
Step 4: dTDP-4-dehydro-beta-L-rhamnose => dTDP-L-rhamnose. dTDP-L-rhamnose + NADP+ <=> dTDP-4-dehydro-beta-L-rhamnose + NADPH + H+ (R02777, EC 1.1.1.133). Catalysed by dTDP-4-dehydrorhamnose reductase: COP05_09495.

## Further reactions
  UDP-glucose => UDP-glucuronate. UDP-glucose + H2O + 2 NAD+ <=> UDP-glucuronate + 2 NADH + 2 H+ (R00286, EC 1.1.1.22). Catalysed by UDPglucose 6-dehydrogenase: COP05_09505.
  UDP-2-acetamido-3-amino-2,3-dideoxy-alpha-D-glucuronate => UDP-2,3-diacetamido-2,3-dideoxy-alpha-D-glucuronate. Acetyl-CoA + UDP-2-acetamido-3-amino-2,3-dideoxy-alpha-D-glucuronate <=> CoA + UDP-2,3-diacetamido-2,3-dideoxy-alpha-D-glucuronate (R10100, EC 2.3.1.201). Catalysed by UDP-2-acetamido-3-amino-2,3-dideoxy-glucuronate N-acetyltransferase: COP05_03485.
  UDP-N-acetyl-alpha-D-glucosamine <=> UDP-N-acetyl-D-mannosamine (R00420, EC 5.1.3.14). Catalysed by UDP-N-acetylglucosamine 2-epimerase (non-hydrolysing): COP05_03530.
  D-Mannose 1-phosphate <=> GDP-mannose. GTP + D-Mannose 1-phosphate <=> Diphosphate + GDP-mannose (R00885, EC 2.7.7.13). Catalysed by mannose-1-phosphate guanylyltransferase: COP05_03375.
  D-Glucose 1-phosphate <=> UDP-glucose. UTP + D-Glucose 1-phosphate <=> Diphosphate + UDP-glucose (R00289, EC 2.7.7.9). Catalysed by UTP--glucose-1-phosphate uridylyltransferase: COP05_06070.
